L-methionine biosynthesis via de novo pathway in Atta colombica

Class: Amino-acid biosynthesis. Proteins placed by automatic annotation (unreviewed entries).

Other members. Genes: ALC53_01580 (A0A195BT80), ALC53_01583 (A0A195BTA6), ALC53_01577 (A0A195BV07)
